# RNA processing > messenger ribonucleoparticle (mRNP) export > TREX/THO mRNP trafficking complex

Organism: Brassica oleracea
Source: MapMan bin assignment (PLAZA 5.0)

RNA processing > messenger ribonucleoparticle (mRNP) export > TREX/THO mRNP trafficking complex > THO subcomplex (7):
BolC5t35050H BolC4t24007H BolC6t35279H BolC3t19622H BolC7t40672H BolC9t57585H BolC2t06374H

RNA processing > messenger ribonucleoparticle (mRNP) export > TREX/THO mRNP trafficking complex > mRNA export adaptor activities (8):
BolC2t07298H, BolC3t15841H, BolC9t58113H, BolC6t39054H, BolC1t01841H, BolC4t26038H, BolC9t60138H, BolC3t12665H

RNA processing > messenger ribonucleoparticle (mRNP) export > TREX/THO mRNP trafficking complex > helicase (UAP56) (4):
- BolC2t06448H
- BolC3t13072H
- BolC9t59390H
- BolC9t59391H

RNA processing > messenger ribonucleoparticle (mRNP) export > TREX/THO mRNP trafficking complex > UAP56-associated mRNA export factor (MOS11) (5):
BolC1t02963H, BolC1t04090H, BolC2t06059H, BolC7t43445H, BolC9t60125H

RNA processing > messenger ribonucleoparticle (mRNP) export > TREX/THO mRNP trafficking complex > regulatory mRNA export factor (SDE5) (4):
BolC3t13861H, BolC2t07431H, BolC5t33864H, BolC1t04869H

Identifier: 16.10.1
Parent bin: RNA processing > messenger ribonucleoparticle (mRNP) export
Child terms with annotated genes: RNA processing > messenger ribonucleoparticle (mRNP) export > TREX/THO mRNP trafficking complex > THO subcomplex (7); RNA processing > messenger ribonucleoparticle (mRNP) export > TREX/THO mRNP trafficking complex > mRNA export adaptor activities (8); RNA processing > messenger ribonucleoparticle (mRNP) export > TREX/THO mRNP trafficking complex > helicase (UAP56) (4); RNA processing > messenger ribonucleoparticle (mRNP) export > TREX/THO mRNP trafficking complex > UAP56-associated mRNA export factor (MOS11) (5); RNA processing > messenger ribonucleoparticle (mRNP) export > TREX/THO mRNP trafficking complex > regulatory mRNA export factor (SDE5) (4)
